Fatty acid oxidation in Peptoniphilus duerdenii ATCC BAA 1640
Subsystem of AGORA2 Peptoniphilus duerdenii ATCC BAA 1640, a genome-scale metabolic model of Peptoniphilus duerdenii ATCC BAA 1640, version 2.01. It holds 7 reactions and 1 gene.
Reactions are grouped by the subsystem they have in other AGORA2 strains.

1. acetyl-CoA C-acyltransferase (butanoyl-CoA) (r), EC 2.3.1.16
   Acetyl-CoA + Butanoyl-CoA <-> 3-Oxohexanoyl-CoA + CoA  (cytoplasm)
   Genes: HMPREF9225_RS00255 or HMPREF9225_RS00255

2. acetyl-CoA C-acyltransferase (hexanoyl-CoA) (r), EC 2.3.1.16
   Acetyl-CoA + Hexanoyl-CoA (n-C6:0CoA) <-> 3-Oxooctanoyl-CoA + CoA  (cytoplasm)
   Genes: HMPREF9225_RS00255

3. acetyl-CoA C-acyltransferase (octanoyl-CoA) (r), EC 2.3.1.16
   Acetyl-CoA + Octanoyl-CoA (n-C8:0CoA) <-> 3-Oxodecanoyl-CoA + CoA  (cytoplasm)
   Genes: HMPREF9225_RS00255

4. acetyl-CoA C-acyltransferase (decanoyl-CoA) (r), EC 2.3.1.16
   Acetyl-CoA + Decanoyl-CoA (n-C10:0CoA) <-> 3-Oxododecanoyl-CoA + CoA  (cytoplasm)
   Genes: HMPREF9225_RS00255

5. acetyl-CoA C-acyltransferase (dodecanoyl-CoA) (r), EC 2.3.1.16
   Acetyl-CoA + Dodecanoyl-CoA (n-C12:0CoA) <-> 3-Oxotetradecanoyl-CoA + CoA  (cytoplasm)
   Genes: HMPREF9225_RS00255

6. acetyl-CoA C-acyltransferase (tetradecanoyl-CoA) (r), EC 2.3.1.16
   Acetyl-CoA + Tetradecanoyl-CoA (n-C14:0CoA) <-> 3-oxopalmitoyl-CoA(4-) + CoA  (cytoplasm)
   Genes: HMPREF9225_RS00255

7. fatty-acyl-ACP hydrolase, reversed, EC 3.1.4.14
   acyl carrier protein + H+ + octadecanoate (n-C18:0) -> H2O + Octadecanoyl-ACP (n-C18:0ACP)  (cytoplasm)